GMP biosynthesis in Anaerococcus prevotii DSM 20548

Class: Purine metabolism. Proteins placed by automatic annotation (unreviewed entries).

Sub-pathway: GMP from XMP (L-Gln route)
Step 1 of 1: GMP synthase (glutamine-hydrolyzing) (EC 6.3.5.2). Genes: guaA (Apre_0337, C7RFX7)
  XMP + L-glutamine + ATP + H2O = GMP + L-glutamate + AMP + diphosphate + 2 H(+) [RHEA:11680]
